Ethanolamine degradation in Bradyrhizobium jicamae

Class: Amine and polyamine degradation. Proteins placed by automatic annotation (unreviewed entries).

Member: ethanolamine ammonia-lyase (EC 4.3.1.7). Genes: eutB (CQ12_13225, A0A0R3L1Z0), eutC (CQ12_13235, A0A0R3L9R5)
  ethanolamine = acetaldehyde + NH4(+) [RHEA:15313]
